Photosynthesis > photophosphorylation > photosystem II > repair and reassembly cycle > assembly factor (MET1)
Spirodela polyrhiza, MapMan bin assignment (PLAZA 5.0)

Identifier: 1.1.1.4.7
Parent bin: Photosynthesis > photophosphorylation > photosystem II > repair and reassembly cycle

Genes assigned to this bin (1):
- Spipo9G0005100
